Siroheme biosynthesis in Pararobbsia silviterrae

Class: Porphyrin-containing compound metabolism. Proteins placed by automatic annotation (unreviewed entries).

Other members. Genes: cobA (D7S86_10255, A0A494Y9Y2)
